A KEGG organism pathway
Organism: Azospirillum thiophilum (Prokaryotes > Bacteria > Alphaproteobacteria > Azospirillum)
Genes are placed on KEGG's reference pathway by orthology. The organism may not use every step.

Reaction sequence 1
1. Pyruvate + Thiamin diphosphate => 2-(alpha-Hydroxyethyl)thiamine diphosphate. Pyruvate + Thiamin diphosphate <=> 2-(alpha-Hydroxyethyl)thiamine diphosphate + CO2 (R00014, EC 1.2.4.1). Catalysed by pyruvate dehydrogenase E1 component subunit alpha: AL072_12265; pyruvate dehydrogenase E1 component subunit beta: AL072_12260; pyruvate dehydrogenase E1 component: AL072_28090.
2. 2-(alpha-Hydroxyethyl)thiamine diphosphate + Enzyme N6-(lipoyl)lysine <=> [Dihydrolipoyllysine-residue acetyltransferase] S-acetyldihydrolipoyllysine + Thiamin diphosphate (R03270, EC 1.2.4.1). Catalysed by pyruvate dehydrogenase E1 component subunit alpha: AL072_12265; pyruvate dehydrogenase E1 component subunit beta: AL072_12260; pyruvate dehydrogenase E1 component: AL072_28090.
3. [Dihydrolipoyllysine-residue acetyltransferase] S-acetyldihydrolipoyllysine <=> Acetyl-CoA + Enzyme N6-(dihydrolipoyl)lysine. Acetyl-CoA + Enzyme N6-(dihydrolipoyl)lysine <=> CoA + [Dihydrolipoyllysine-residue acetyltransferase] S-acetyldihydrolipoyllysine (R02569, EC 2.3.1.12). Catalysed by pyruvate dehydrogenase E2 component (dihydrolipoyllysine-residue acetyltransferase): AL072_00340, AL072_12255.
* Alternative to steps 1-3: Pyruvate => Acetyl-CoA. Pyruvate + CoA + NAD+ <=> Acetyl-CoA + CO2 + NADH + H+ (R00209, EC 1.2.1.104). Catalysed by pyruvate dehydrogenase E1 component subunit alpha: AL072_12265; pyruvate dehydrogenase E1 component subunit beta: AL072_12260; pyruvate dehydrogenase E1 component: AL072_28090; dihydrolipoyl dehydrogenase: AL072_06405, AL072_12245, AL072_18795; pyruvate dehydrogenase E2 component (dihydrolipoyllysine-residue acetyltransferase): AL072_00340, AL072_12255. Alternatively: 2 Reduced ferredoxin + Acetyl-CoA + CO2 + 2 H+ <=> 2 Oxidized ferredoxin + Pyruvate + CoA (R01196, EC 1.2.7.1). Catalysed by pyruvate-ferredoxin/flavodoxin oxidoreductase: AL072_16640. Alternatively: Pyruvate + CoA + Oxidized flavodoxin <=> Acetyl-CoA + CO2 + Reduced flavodoxin (R10866, EC 1.2.8.1). Catalysed by pyruvate-ferredoxin/flavodoxin oxidoreductase: AL072_16640.
4. Enzyme N6-(dihydrolipoyl)lysine <=> Enzyme N6-(lipoyl)lysine. Enzyme N6-(dihydrolipoyl)lysine + NAD+ <=> Enzyme N6-(lipoyl)lysine + NADH + H+ (R07618, EC 1.8.1.4). Catalysed by dihydrolipoyl dehydrogenase: AL072_06405, AL072_12245, AL072_18795.

Reaction sequence 2
1. Acetyl-CoA <=> Acetyl phosphate. Acetyl-CoA + Orthophosphate <=> CoA + Acetyl phosphate (R00230, EC 2.3.1.8). Catalysed by phosphate acetyltransferase: AL072_00855, AL072_27195.
2. Acetyl phosphate <=> Acetate. ATP + Acetate <=> ADP + Acetyl phosphate (R00315, EC 2.7.2.1). Catalysed by acetate kinase: AL072_00850, AL072_27200.

Reaction sequence 3
1. Phosphoenolpyruvate + CO2 => Oxaloacetate. Orthophosphate + Oxaloacetate <=> H2O + Phosphoenolpyruvate + CO2 (R00345, EC 4.1.1.31). Catalysed by phosphoenolpyruvate carboxylase: AL072_28965.
2. Oxaloacetate <=> (S)-Malate. (S)-Malate + NAD+ <=> Oxaloacetate + NADH + H+ (R00342, EC 1.1.1.37). Catalysed by malate dehydrogenase: AL072_02315.

Reaction sequence 4
1. (S)-Malate <=> Pyruvate + CO2. (S)-Malate + NADP+ <=> Pyruvate + CO2 + NADPH + H+ (R00216, EC 1.1.1.40). Catalysed by malate dehydrogenase (oxaloacetate-decarboxylating)(NADP+): AL072_04450, AL072_19830.
2. Pyruvate <=> Phosphoenolpyruvate. ATP + Pyruvate + Orthophosphate <=> AMP + Phosphoenolpyruvate + Diphosphate (R00206, EC 2.7.9.1). Catalysed by pyruvate, orthophosphate dikinase: AL072_02390, AL072_20875.

Further reactions
* Phosphoenolpyruvate => Pyruvate. ATP + Pyruvate <=> ADP + Phosphoenolpyruvate (R00200, EC 2.7.1.40). Catalysed by pyruvate kinase: AL072_13765, AL072_19425, AL072_20890, AL072_23270.
* Acetyl phosphate => Acetate. Acetyl phosphate + H2O <=> Acetate + Orthophosphate (R00317, EC 3.6.1.7). Catalysed by acylphosphatase: AL072_06230.
* Acetyl-CoA + Formate <=> Pyruvate. Acetyl-CoA + Formate <=> CoA + Pyruvate (R00212, EC 2.3.1.54). Catalysed by formate C-acetyltransferase: AL072_16675.
* Acetate <=> Acetyl adenylate. ATP + Acetate <=> Diphosphate + Acetyl adenylate (R00316, EC 6.2.1.1). Catalysed by acetyl-CoA synthetase: AL072_06775, AL072_19860, AL072_21690, AL072_28255.
* Acetyl adenylate <=> Acetyl-CoA. Acetyl adenylate + CoA <=> AMP + Acetyl-CoA (R00236, EC 6.2.1.1). Catalysed by acetyl-CoA synthetase: AL072_06775, AL072_19860, AL072_21690, AL072_28255.
* Acetyl-CoA => Acetoacetyl-CoA. 2 Acetyl-CoA <=> CoA + Acetoacetyl-CoA (R00238, EC 2.3.1.9). Catalysed by acetyl-CoA C-acetyltransferase: AL072_07380, AL072_16980, AL072_21665, AL072_21880, AL072_27160, AL072_27615, AL072_28335.
* Acetyl-CoA => (R)-2-Hydroxybutane-1,2,4-tricarboxylate. Acetyl-CoA + H2O + 2-Oxoglutarate <=> (R)-2-Hydroxybutane-1,2,4-tricarboxylate + CoA (R00271, EC 2.3.3.14). Catalysed by homocitrate synthase NifV: AL072_01085.
* Acetyl-CoA => (S)-Malate. (S)-Malate + CoA <=> Acetyl-CoA + H2O + Glyoxylate (R00472, EC 2.3.3.9). Catalysed by malate synthase: AL072_05955, AL072_15760.
* Pyruvate => Acetate. Pyruvate + Ubiquinone + H2O <=> Acetate + Ubiquinol + CO2 (R03145, EC 1.2.5.1). Catalysed by pyruvate dehydrogenase (quinone): AL072_20335.
* Acetyl-CoA => Malonyl-CoA. ATP + Acetyl-CoA + HCO3- <=> ADP + Orthophosphate + Malonyl-CoA (R00742, EC 6.4.1.2). Catalysed by acetyl-CoA carboxylase, biotin carboxylase subunit: AL072_09900, AL072_22020, AL072_25835; acetyl-CoA carboxylase carboxyl transferase subunit alpha: AL072_05945; acetyl-CoA carboxylase carboxyl transferase subunit beta: AL072_04075; acetyl-CoA carboxylase biotin carboxyl carrier protein: AL072_09895, AL072_22025, AL072_25780, AL072_25820.
* Acetyl-CoA => alpha-Isopropylmalate. alpha-Isopropylmalate + CoA <=> Acetyl-CoA + 3-Methyl-2-oxobutanoic acid + H2O (R01213, EC 2.3.3.13). Catalysed by 2-isopropylmalate synthase: AL072_06865, AL072_07830.
* (R)-Lactate => Pyruvate. (R)-Lactate + 2 Ferricytochrome c <=> Pyruvate + 2 Ferrocytochrome c + 2 H+ (R00197, EC 1.1.2.4). Catalysed by D-lactate dehydrogenase (cytochrome): AL072_00320, AL072_27690.
* (R)-Lactate => Pyruvate. (R)-Lactate + Acceptor <=> Pyruvate + Reduced acceptor (R00297, EC 1.1.99.6). Catalysed by D-lactate dehydrogenase: AL072_28805.
* Phosphoenolpyruvate => Pyruvate. Nucleoside triphosphate + Pyruvate <=> NDP + Phosphoenolpyruvate (R02320, EC 2.7.1.40). Catalysed by pyruvate kinase: AL072_13765, AL072_19425, AL072_20890, AL072_23270.
* Oxaloacetate <=> Phosphoenolpyruvate. GTP + Oxaloacetate <=> GDP + Phosphoenolpyruvate + CO2 (R00431, EC 4.1.1.32). Catalysed by phosphoenolpyruvate carboxykinase (GTP): AL072_04265.
* Oxaloacetate <=> Phosphoenolpyruvate. ITP + Oxaloacetate <=> IDP + Phosphoenolpyruvate + CO2 (R00726, EC 4.1.1.32). Catalysed by phosphoenolpyruvate carboxykinase (GTP): AL072_04265.
* Oxaloacetate => Pyruvate. Oxaloacetate + 2 Sodium cation <=> Pyruvate + CO2 + 2 Sodium cation (R12212, EC 7.2.4.2). Catalysed by oxaloacetate decarboxylase (Na+ extruding) subunit alpha: AL072_25825; carboxybiotin decarboxylase: AL072_31110.
* (S)-Malate <=> Fumarate. (S)-Malate <=> Fumarate + H2O (R01082, EC 4.2.1.2). Catalysed by fumarate hydratase, class I: AL072_28115; fumarate hydratase, class II: AL072_11025.
* (S)-Lactate => Pyruvate. (S)-Lactate + 2 Ferricytochrome c <=> Pyruvate + 2 Ferrocytochrome c + 2 H+ (R00196, EC 1.1.2.3). Catalysed by L-lactate dehydrogenase (cytochrome): AL072_18490, lldD (AL072_20275).
* (S)-Lactate <=> Pyruvate. (S)-Lactate + NAD+ <=> Pyruvate + NADH + H+ (R00703, EC 1.1.1.27). Catalysed by L-lactate dehydrogenase: AL072_03485.
* Ethanol <=> Acetaldehyde. Ethanol + NADP+ <=> Acetaldehyde + NADPH + H+ (R00746, EC 1.1.1.2). Catalysed by alcohol dehydrogenase (NADP+): AL072_15060.
* Acetaldehyde <=> Acetyl-CoA. Acetaldehyde + CoA + NAD+ <=> Acetyl-CoA + NADH + H+ (R00228, EC 1.2.1.10). Catalysed by acetaldehyde dehydrogenase / alcohol dehydrogenase: AL072_26890.
* Acetaldehyde <=> Acetate. Acetaldehyde + NAD+ + H2O <=> Acetate + NADH + H+ (R00710, EC 1.2.1.3). Catalysed by aldehyde dehydrogenase (NAD+): AL072_27450, AL072_30455.
* Acetaldehyde <=> Acetate. Acetaldehyde + NADP+ + H2O <=> Acetate + NADPH + H+ (R00711, EC 1.2.1.-). Catalysed by aldehyde dehydrogenase: AL072_23940.
* Ethanol <=> Acetaldehyde. Ethanol + NAD+ <=> Acetaldehyde + NADH + H+ (R00754, EC 1.1.1.1). Catalysed by S-(hydroxymethyl)glutathione dehydrogenase / alcohol dehydrogenase: AL072_17055, AL072_26810; acetaldehyde dehydrogenase / alcohol dehydrogenase: AL072_26890.
* (R)-S-Lactoylglutathione => (R)-Lactate. (R)-S-Lactoylglutathione + H2O <=> Glutathione + (R)-Lactate (R01736, EC 3.1.2.6). Catalysed by hydroxyacylglutathione hydrolase: AL072_15785, AL072_29080.
* (R)-Lactaldehyde <=> Methylglyoxal. (R)-Lactaldehyde + NAD+ <=> Methylglyoxal + NADH + H+ (R02527, EC 1.1.1.79). Catalysed by glyoxylate/hydroxypyruvate reductase: AL072_02975.
* (R)-S-Lactoylglutathione <=> Methylglyoxal. (R)-S-Lactoylglutathione <=> Glutathione + Methylglyoxal (R02530, EC 4.4.1.5). Catalysed by lactoylglutathione lyase: AL072_12630, AL072_26905.
* Ethanol <=> Acetaldehyde. Ethanol + 2 Ferricytochrome c <=> 2 Ferrocytochrome c + Acetaldehyde + 2 H+ (R05198, EC 1.1.2.8). Catalysed by alcohol dehydrogenase (cytochrome c): AL072_20095, AL072_27795.
* Ethanol <=> Acetaldehyde. Ethanol + 2 Ferricytochrome cL <=> Acetaldehyde + 2 Ferrocytochrome cL + 2 H+ (R09127, EC 1.1.2.7). Catalysed by methanol dehydrogenase (cytochrome c) subunit 1: AL072_18670; methanol dehydrogenase (cytochrome c) subunit 2: AL072_18685.

Compounds on the reference map, across all species
Pyruvate; Acetyl-CoA; Acetate; Oxaloacetate; Succinate; Formate; Thiamin diphosphate; Phosphoenolpyruvate; Malonyl-CoA; Acetaldehyde; Fumarate; (S)-Malate; (S)-Lactate; Acetyl phosphate; (R)-Lactate; Acetoacetyl-CoA; (S)-Lactaldehyde; Ethanol; Methylglyoxal; (R)-Lactaldehyde; (R)-2-Hydroxybutane-1,2,4-tricarboxylate; (R)-2-Ethylmalate; alpha-Isopropylmalate; Acetylenedicarboxylate; (R)-S-Lactoylglutathione; 2-Hydroxyethylenedicarboxylate; 2-(alpha-Hydroxyethyl)thiamine diphosphate; Acetyl adenylate; 2-Propylmalate; Enzyme N6-(lipoyl)lysine; Enzyme N6-(dihydrolipoyl)lysine; [Dihydrolipoyllysine-residue acetyltransferase] S-acetyldihydrolipoyllysine

The pathway described above: Pyruvate metabolism - Azospirillum thiophilum
KEGG pathway ati00620
Class: Metabolism > Carbohydrate metabolism

Modules complete in this genome
* Phosphate acetyltransferase-acetate kinase pathway, acetyl-CoA => acetate (M00579)
* CAM (Crassulacean acid metabolism), dark (M00168)
* Pyruvate oxidation, pyruvate => acetyl-CoA (M00307)
* CAM (Crassulacean acid metabolism), light (M00169)

Related pathways
* Glycolysis / Gluconeogenesis; Citrate cycle (TCA cycle); Fatty acid biosynthesis; Alanine, aspartate and glutamate metabolism; Glycine, serine and threonine metabolism; Valine, leucine and isoleucine biosynthesis; Lysine biosynthesis; Glyoxylate and dicarboxylate metabolism; Propanoate metabolism; Butanoate metabolism; Nicotinate and nicotinamide metabolism
